D-glycero-D-manno-heptose 7-phosphate biosynthesis in Colwellia demingiae

Class: Carbohydrate biosynthesis. Proteins placed by automatic annotation (unreviewed entries).

Sub-pathway: D-glycero-alpha-D-manno-heptose 7-phosphate and D-glycero-beta-D-manno-heptose 7-phosphate from sedoheptulose 7-phosphate
Step 1 of 1: D-sedoheptulose-7-phosphate isomerase (EC 5.3.1.28). Genes: gmhA (ESZ36_08820, A0A5C6QHR9)
  2 D-sedoheptulose 7-phosphate = D-glycero-alpha-D-manno-heptose 7-phosphate + D-glycero-beta-D-manno-heptose 7-phosphate [RHEA:27489]
